Phosphatidylethanolamine biosynthesis in Chryseobacterium oncorhynchi

Class: Phospholipid metabolism. Proteins placed by automatic annotation (unreviewed entries).

Sub-pathway: phosphatidylethanolamine from CDP-diacylglycerol
Step 2 of 2: phosphatidylserine decarboxylase (EC 4.1.1.65). Genes: psd (C1638_012165, A0A316WT40)
  a 1,2-diacyl-sn-glycero-3-phospho-L-serine + H(+) = a 1,2-diacyl-sn-glycero-3-phosphoethanolamine + CO2 [RHEA:20828]
